Pyridoxal 5'-phosphate salvage in Nostoc sphaeroides CCNUC1

Class: Cofactor metabolism. Proteins placed by automatic annotation (unreviewed entries).

Sub-pathway: pyridoxal 5'-phosphate from pyridoxine 5'-phosphate
Step 1 of 1: pyridoxal 5'-phosphate synthase (EC 1.4.3.5). Genes: pdxH (GXM_01523, A0A5P8VUJ7)
  pyridoxine 5'-phosphate + O2 = pyridoxal 5'-phosphate + H2O2 [RHEA:15149]
  pyridoxamine 5'-phosphate + O2 + H2O = pyridoxal 5'-phosphate + H2O2 + NH4(+) [RHEA:15817]
